One subsystem of AGORA2 Sutterella wadsworthensis ERR1203961, a genome-scale metabolic model of Sutterella wadsworthensis ERR1203961, version 2.01: 30 reactions and 16 genes.

1. 3-deoxy-D-manno-octulosonic-acid 8-phosphate synthease, reversible, EC 2.5.1.55
   D-Arabinose 5-phosphate + H2O + Phosphoenolpyruvate ⇌ 3-Deoxy-D-manno-octulosonate 8-phosphate + phosphate  (cytosol)
   Genes: ERR1203961.contigs.RAST.CDS.2354
   MetaNetX MNXR3176

2. 3-deoxy-manno-octulosonate-8-phosphatase, EC 3.1.3.45
   H2O + 3-Deoxy-D-manno-octulosonate 8-phosphate → 3-Deoxy-D-manno-2-octulosonate + phosphate  (cytosol)
   Genes: ERR1203961.contigs.RAST.CDS.2066
   MetaNetX MNXR3175

3. 3-deoxy-manno-octulosonate cytidylyltransferase, EC 2.7.7.38
   CTP + 3-Deoxy-D-manno-2-octulosonate → CMP-3-deoxy-D-manno-octulosonate + Diphosphate  (cytosol)
   Genes: ERR1203961.contigs.RAST.CDS.2396
   MetaNetX MNXR69298

4. 3-deoxy-D-manno-octulosonic acid transferase, EC 2.4.99.13
   CMP-3-deoxy-D-manno-octulosonate + KDO-lipid IV(A) ⇌ CMP + H+ + KDO(2)-lipid IV(A)  (cytosol)
   Genes: ERR1203961.contigs.RAST.CDS.2019
   MetaNetX MNXR3620

5. Endotoxin Synthesis (lauroyl transferase), EC 2.3.1.-
   Dodecanoyl-ACP (n-C12:0ACP) + KDO(2)-lipid IV(A) → acyl carrier protein + KDO(2)-lipid IV(A) with laurate  (cytosol)
   Genes: ERR1203961.contigs.RAST.CDS.2118 or ERR1203961.contigs.RAST.CDS.2117
   MetaNetX MNXR37169

6. Endotoxin Synthesis (myristoyl transferase), EC 2.3.1.-
   KDO(2)-lipid IV(A) with laurate + Myristoyl-ACP (n-C14:0ACP) → acyl carrier protein + KDO(2)-lipid (A)  (cytosol)
   MetaNetX MNXR26675

7. heptosyltransferase I (LPS core synthesis), EC 2.4.1.-
   ADP-L-glycero-D-manno-heptose + KDO(2)-lipid (A) → ADP + H+ + heptosyl-kdo2-lipidA  (cytosol)
   Genes: ERR1203961.contigs.RAST.CDS.2020
   MetaNetX MNXR2941

8. heptosyltransferase II (LPS core synthesis), EC 2.4.1.-
   ADP-L-glycero-D-manno-heptose + heptosyl-kdo2-lipidA → ADP + H+ + heptosyl-heptosyl-kdo2-lipidA  (cytosol)
   Genes: ERR1203961.contigs.RAST.CDS.1178
   MetaNetX MNXR2942

9. LPS heptose kinase I (LPS core synthesis), EC 2.7.1.166
   ATP + heptosyl-heptosyl-kdo2-lipidA → ADP + H+ + phospho-heptosyl-heptosyl-kdo2-lipidA  (cytosol)
   MetaNetX MNXR69227

10. heptosyltransferase III (LPS core synthesis), EC 2.4.1.-
   ADP-L-glycero-D-manno-heptose + phospho-heptosyl-heptosyl-kdo2-lipidA → ADP + H+ + heptosyl-phospho-heptosyl-heptosyl-kdo2-lipidA  (cytosol)
   MetaNetX MNXR83108

11. LPS heptose kinase II (LPS core synthesis), EC 2.7.1.167
   ATP + heptosyl-phospho-heptosyl-heptosyl-kdo2-lipidA → ADP + H+ + phospho-heptosyl-phospho-heptosyl-heptosyl-kdo2-lipidA  (cytosol)
   MetaNetX MNXR69228

12. 3-deoxy-D-manno-octulosonic acid transferase III (LPS core biosynthesis), EC 2.4.99.12
   CMP-3-deoxy-D-manno-octulosonate + phospho-heptosyl-phospho-heptosyl-heptosyl-kdo2-lipidA → CMP + H+ + kdo-phospho-heptosyl-phospho-heptosyl-heptosyl-kdo2-lipidA  (cytosol)
   MetaNetX MNXR69478

13. rhamnosyltransferase I (LPS core biosynthesis), EC 2.4.1.-
   dTDP-L-rhamnose + kdo-phospho-heptosyl-phospho-heptosyl-heptosyl-kdo2-lipidA → dTDP + H+ + inner core oligosaccharide lipid A (E coli)  (cytosol)
   MetaNetX MNXR94267

14. glucosyltransferase I (LPS core synthesis), EC 2.4.1.-
   inner core oligosaccharide lipid A (E coli) + UDPglucose → glucosyl-inner core oligosaccharide lipid A + H+ + UDP  (cytosol)
   MetaNetX MNXR94192

15. galactosyltransferase I (LPS core synthesis), EC 2.4.1.-
   glucosyl-inner core oligosaccharide lipid A + UDPglucose → galactosyl-glucosyl-inner core oligosaccharide lipid A + H+ + UDP  (cytosol)
   MetaNetX MNXR69104

16. glucosyltransferase II (LPS core synthesis), EC 2.4.1.-
   galactosyl-glucosyl-inner core oligosaccharide lipid A + UDPglucose → glucosyl-galactosyl-glucosyl-inner core oligosaccharide lipid A + H+ + UDP  (cytosol)
   MetaNetX MNXR69158

17. glucosyltransferase III (LPS core synthesis), EC 2.4.1.-
   glucosyl-galactosyl-glucosyl-inner core oligosaccharide lipid A + UDPglucose → glucosyl-glucosyl-galactosyl-glucosyl-inner core oligosaccharide lipid A + H+ + UDP  (cytosol)
   MetaNetX MNXR69159

18. heptosyltransferase IV (LPS core synthesis), EC 2.4.1.56
   ADP-L-glycero-D-manno-heptose + glucosyl-glucosyl-galactosyl-glucosyl-inner core oligosaccharide lipid A → ADP + core oligosaccharide lipid A + H+  (cytosol)
   MetaNetX MNXR83109

19. 3-deoxy-D-manno-octulosonic acid transferase, EC 2.4.99.12
   CMP-3-deoxy-D-manno-octulosonate + 2,3,23-Tetrakis(beta-hydroxymyristoyl)-D-glucosaminyl-1,6-beta-D-glucosamine 1,4-bisphosphate → CMP + H+ + KDO-lipid IV(A)  (cytosol)
   Genes: ERR1203961.contigs.RAST.CDS.2019
   MetaNetX MNXR3619

20. sedoheptulose 7-phosphate isomerase (reversible), EC 5.3.1.-
   Sedoheptulose 7-phosphate ⇌ D-Glycero-D-manno-heptose 7-phosphate  (cytosol)
   MetaNetX MNXR19002

21. D-glycero-D-manno-heptose 7-phosphate kinase, EC 2.7.1.167, 2.7.7.70
   ATP + D-Glycero-D-manno-heptose 7-phosphate → ADP + D-Glycero-D-manno-heptose 1,7-bisphosphate + H+  (cytosol)
   MetaNetX MNXR58824

22. D-glycero-D-manno-heptose 1,7-bisphosphate phosphatase, EC 3.1.3.82, 3.1.3.83
   D-Glycero-D-manno-heptose 1,7-bisphosphate + H2O → D-Glycero-D-manno-heptose 1-phosphate + phosphate  (cytosol)
   Genes: ERR1203961.contigs.RAST.CDS.2025
   MetaNetX MNXR2786

23. D-glycero-D-manno-hepose 1-phosphate adenyltransferase, EC 2.7.1.167, 2.7.7.70
   ATP + D-Glycero-D-manno-heptose 1-phosphate + H+ → ADP-D-glycero-D-manno-heptose + Diphosphate  (cytosol)
   MetaNetX MNXR74523

24. ADP-D-glycero-D-manno-heptose epimerase, EC 5.1.3.20
   ADP-D-glycero-D-manno-heptose → ADP-L-glycero-D-manno-heptose  (cytosol)
   Genes: ERR1203961.contigs.RAST.CDS.2024
   MetaNetX MNXR74422

25. dTDP-4-dehydrorhamnose reductase, reversible, EC 1.1.1.133
   dTDP-4-dehydro-6-deoxy-L-mannose(2-) + H+ + NADPH ⇌ dTDP-L-rhamnose + NADP+  (cytosol)
   Genes: ERR1203961.contigs.RAST.CDS.1187
   MetaNetX MNXR69950

26. UDP-3-O-acetylglucosamine deacetylase, EC 3.5.1.108
   H2O + UDP-3-O-(3-hydroxytetradecanoyl)-N-acetylglucosamine → Acetate + UDP-3-O-(3-hydroxytetradecanoyl)-D-glucosamine  (cytosol)
   Genes: ERR1203961.contigs.RAST.CDS.487
   MetaNetX MNXR56025

27. UDP-3-O-(3-hydroxymyristoyl)glucosamine acyltransferase, EC 2.3.1.191
   (R)-3-Hydroxytetradecanoyl-[acyl-carrier protein] + UDP-3-O-(3-hydroxytetradecanoyl)-D-glucosamine → acyl carrier protein + H+ + UDP-2,3-bis(3-hydroxytetradecanoyl)glucosamine  (cytosol)
   Genes: ERR1203961.contigs.RAST.CDS.1666
   MetaNetX MNXR38093

28. Lipid A disaccaride synthase, EC 2.4.1.182
   2,3-Bis(3-hydroxytetradecanoyl)-beta-D-glucosaminyl 1-phosphate + UDP-2,3-bis(3-hydroxytetradecanoyl)glucosamine → H+ + Lipid A Disaccharide + UDP  (cytosol)
   Genes: ERR1203961.contigs.RAST.CDS.298
   MetaNetX MNXR55674

29. Tetraacyldisaccharide 4kinase, EC 2.7.1.130
   ATP + Lipid A Disaccharide → ADP + H+ + 2,3,23-Tetrakis(beta-hydroxymyristoyl)-D-glucosaminyl-1,6-beta-D-glucosamine 1,4-bisphosphate  (cytosol)
   Genes: ERR1203961.contigs.RAST.CDS.2398
   MetaNetX MNXR5010

30. UDP-sugar hydrolase, EC 3.6.1.45
   H2O + UDP-2,3-bis(3-hydroxytetradecanoyl)glucosamine → 2 H+ + 2,3-Bis(3-hydroxytetradecanoyl)-beta-D-glucosaminyl 1-phosphate + UMP  (cytosol)
   Genes: ERR1203961.contigs.RAST.CDS.746
   MetaNetX MNXR5314

Genes: ERR1203961.contigs.RAST.CDS.2024, ERR1203961.contigs.RAST.CDS.2019, ERR1203961.contigs.RAST.CDS.2118, ERR1203961.contigs.RAST.CDS.2117, ERR1203961.contigs.RAST.CDS.2025, ERR1203961.contigs.RAST.CDS.2020, ERR1203961.contigs.RAST.CDS.1178, ERR1203961.contigs.RAST.CDS.2396, ERR1203961.contigs.RAST.CDS.2066, ERR1203961.contigs.RAST.CDS.2354, ERR1203961.contigs.RAST.CDS.298, ERR1203961.contigs.RAST.CDS.1187, ERR1203961.contigs.RAST.CDS.2398, ERR1203961.contigs.RAST.CDS.1666, ERR1203961.contigs.RAST.CDS.487, ERR1203961.contigs.RAST.CDS.746

Subsystem: Lipopolysaccharide biosynthesis